EMBL GEMs Geodermatophilus taihuensis DSM 45962: Anaplerotic Reactions
Organism: Geodermatophilus taihuensis DSM 45962
7 reactions and 8 genes.
The model file names no subsystems; reactions are grouped by the subsystem or pathway that their identifiers have in BiGG, VMH, KEGG or MetaCyc, so a group may be only a fragment of its pathway.

1. Malate synthase (MALS), EC 2.3.3.9
   Acetyl-CoA + Glyoxylate + H2O -> CoA + H+ + L-Malate  (cytosol)
   Genes: WP_091553186.1

2. Malic enzyme (NAD) (ME1), EC 1.1.1.39
   L-Malate + NAD+ -> CO2 + NADH + Pyruvate  (cytosol)
   Genes: WP_091555700.1

3. Malic enzyme (NADP) (ME2), EC 1.1.1.40
   L-Malate + NADP+ -> CO2 + NADPH + Pyruvate  (cytosol)
   Genes: WP_091555700.1 or WP_091558928.1

4. Inorganic diphosphatase (PPA), EC 3.6.1.1
   H2O + Diphosphate -> H+ + 2 Phosphate  (cytosol)
   Genes: WP_091059257.1 or WP_091556804.1 or WP_091556811.1

5. Inorganic triphosphatase (PPA2), EC 3.6.1.25
   H2O + Inorganic triphosphate -> H+ + Phosphate + Diphosphate  (cytosol)
   Genes: WP_091556804.1

6. Phosphoenolpyruvate carboxylase (PPC), EC 4.1.1.31
   CO2 + H2O + Phosphoenolpyruvate -> H+ + Oxaloacetate + Phosphate  (cytosol)
   Genes: WP_091558619.1

7. Phosphoenolpyruvate carboxykinase (PPCK), EC 4.1.1.49
   ATP + Oxaloacetate -> ADP + CO2 + Phosphoenolpyruvate  (cytosol)
   Genes: WP_091554598.1